A KEGG organism pathway
Organism: Dokdonella aquatica MW10 (Prokaryotes > Bacteria > other Gammaproteobacteria > Lysobacterales)
Derived from the reference map by orthology, which does not show that the pathway is active here.
Only part of this genome's gene assignments is listed here.

Reactions
Glycolate + Oxygen <=> Glyoxylate + Hydrogen peroxide (R00475, EC 1.1.3.15). Catalysed by glycolate dehydrogenase FAD-linked subunit: glcD (ACQQ2N_17125).
Glycine => Ammonia. Glycine + Tetrahydrofolate + NAD+ <=> 5,10-Methylenetetrahydrofolate + Ammonia + CO2 + NADH + H+ (R01221, EC 1.4.1.27). Catalysed by dihydrolipoyl dehydrogenase: lpdA (ACQQ2N_20975); glycine cleavage system T protein (aminomethyltransferase): gcvT (ACQQ2N_01670).
Citrate <=> cis-Aconitate. Citrate <=> cis-Aconitate + H2O (R01325, EC 4.2.1.3). Catalysed by aconitate hydratase 2 / 2-methylisocitrate dehydratase: acnB (ACQQ2N_18150).
cis-Aconitate <=> Isocitrate. Isocitrate <=> cis-Aconitate + H2O (R01900, EC 4.2.1.3). Catalysed by aconitate hydratase 2 / 2-methylisocitrate dehydratase: acnB.
Isocitrate => Glyoxylate. Isocitrate <=> Succinate + Glyoxylate (R00479, EC 4.1.3.1). Catalysed by isocitrate/methylisocitrate lyase: aceA (ACQQ2N_05680).
Glycolaldehyde <=> Glycolate. Glycolaldehyde + NAD+ + H2O <=> Glycolate + NADH + H+ (R01333, EC 1.2.1.21). Catalysed by lactaldehyde dehydrogenase / glycolaldehyde dehydrogenase: aldA (ACQQ2N_21405).
Glycolate => Glyoxylate. Glycolate + Acceptor <=> Glyoxylate + Reduced acceptor (R00476, EC 1.1.99.14). Catalysed by glycolate dehydrogenase FAD-linked subunit: glcD.
N-Formylderivatives => Formate. 10-Formyltetrahydrofolate + H2O <=> Formate + Tetrahydrofolate (R00944, EC 3.5.1.10). Catalysed by formyltetrahydrofolate deformylase: purU (ACQQ2N_07470).

The pathway described above: Glyoxylate and dicarboxylate metabolism - Dokdonella aquatica MW10
KEGG pathway daqt00630
Class: Metabolism > Carbohydrate metabolism
